Molybdopterin biosynthesis in Isosphaera pallida ATCC 43644

Class: Cofactor biosynthesis. Proteins placed by automatic annotation (unreviewed entries).

Member: molybdopterin adenylyltransferase (EC 2.7.7.75). Genes: Isop_1676 (E8R0D3)
  molybdopterin + ATP + H(+) = adenylyl-molybdopterin + diphosphate [RHEA:31331]
Member: molybdopterin molybdotransferase (EC 2.10.1.1). Genes: Isop_1559 (E8QZK7), Isop_1255 (E8R6E0), Isop_3431 (E8R6T7)
  adenylyl-molybdopterin + molybdate = Mo-molybdopterin + AMP + H(+) [RHEA:35047]
Member: GTP 3',8-cyclase (EC 4.1.99.22). Genes: moaA (Isop_3006, E8R2S4)
  GTP + AH2 + S-adenosyl-L-methionine = (8S)-3',8-cyclo-7,8-dihydroguanosine 5'-triphosphate + 5'-deoxyadenosine + L-methionine + A + H(+) [RHEA:49576]
Member: cyclic pyranopterin monophosphate synthase (EC 4.6.1.17). Genes: moaC (Isop_0270, E8QX34)
  (8S)-3',8-cyclo-7,8-dihydroguanosine 5'-triphosphate = cyclic pyranopterin phosphate + diphosphate [RHEA:49580]
